Bacterial cellulose biosynthesis in Vibrio sinaloensis DSM 21326

Class: Glycan metabolism. Proteins placed by automatic annotation (unreviewed entries).

Member: cellulose synthase (UDP-forming) (EC 2.4.1.12). Genes: bcsA (VISI1226_01940, E8M1W5)
  [(1->4)-beta-D-glucosyl](n) + UDP-alpha-D-glucose = [(1->4)-beta-D-glucosyl](n+1) + UDP + H(+) [RHEA:19929]
Other members. Genes: VISI1226_01945 (E8M1W6), VISI1226_01955 (E8M1W8)
